A KEGG organism pathway
Organism: Sinomonas cyclohexanicum (Prokaryotes > Bacteria > Actinomycetota > Sinomonas)
The steps and any description are KEGG's general ones. This genome's genes are matched to them by orthology.

Reaction sequence 1
1) Phosphoenolpyruvate + CO2 => Oxaloacetate. Orthophosphate + Oxaloacetate <=> H2O + Phosphoenolpyruvate + CO2 (R00345, EC 4.1.1.31). Catalysed by phosphoenolpyruvate carboxylase: ppc (SCMU_06400).
2) Oxaloacetate => (S)-Malate. (S)-Malate + NAD+ <=> Oxaloacetate + NADH + H+ (R00342, EC 1.1.1.37). Catalysed by malate dehydrogenase: mdh (SCMU_28150).

Reaction sequence 2 (genes listed for only part of it)
1) CO2 + D-Ribulose 1,5-bisphosphate => 3-Phospho-D-glycerate. Reaction R00024. No gene is listed for this step.
2) 3-Phospho-D-glycerate => 3-Phospho-D-glyceroyl phosphate. ATP + 3-Phospho-D-glycerate <=> ADP + 3-Phospho-D-glyceroyl phosphate (R01512, EC 2.7.2.3). Catalysed by phosphoglycerate kinase: pgk (SCMU_19820).
3) 3-Phospho-D-glyceroyl phosphate => D-Glyceraldehyde 3-phosphate. D-Glyceraldehyde 3-phosphate + Orthophosphate + NAD+ <=> 3-Phospho-D-glyceroyl phosphate + NADH + H+ (R01061, EC 1.2.1.12). Catalysed by glyceraldehyde 3-phosphate dehydrogenase (phosphorylating): gapA (SCMU_19810), SCMU_23420, gap-2 (SCMU_40600).
4) D-Glyceraldehyde 3-phosphate <=> Glycerone phosphate (R01015, EC 5.3.1.1). Catalysed by triosephosphate isomerase (TIM): tpiA (SCMU_19830), SCMU_34580, SCMU_39260.
5) D-Glyceraldehyde 3-phosphate + Glycerone phosphate => D-Fructose 1,6-bisphosphate. D-Fructose 1,6-bisphosphate <=> Glycerone phosphate + D-Glyceraldehyde 3-phosphate (R01068, EC 4.1.2.13). Catalysed by fructose-bisphosphate aldolase, class II: fba_1 (SCMU_04750), fba_2 (SCMU_40630).
6) D-Fructose 1,6-bisphosphate => D-Fructose 6-phosphate. D-Fructose 1,6-bisphosphate + H2O <=> D-Fructose 6-phosphate + Orthophosphate (R00762, EC 3.1.3.11). Catalysed by fructose-1,6-bisphosphatase II: SCMU_12580.
7) D-Fructose 6-phosphate + D-Glyceraldehyde 3-phosphate <=> D-Erythrose 4-phosphate + D-Xylulose 5-phosphate (R01067, EC 2.2.1.1). Catalysed by transketolase: tktA_1 (SCMU_19900), SCMU_35370, y4mO (SCMU_35380), SCMU_39290, tktA_2 (SCMU_40670).
8) D-Erythrose 4-phosphate + Glycerone phosphate => Sedoheptulose 1,7-bisphosphate. Sedoheptulose 1,7-bisphosphate <=> Glycerone phosphate + D-Erythrose 4-phosphate (R01829, EC 4.1.2.13). Catalysed by fructose-bisphosphate aldolase, class II: fba_1, fba_2.
9) From the product of step 7: D-Erythrose 4-phosphate + D-Fructose 6-phosphate => Sedoheptulose 7-phosphate + D-Glyceraldehyde 3-phosphate. Sedoheptulose 7-phosphate + D-Glyceraldehyde 3-phosphate <=> D-Erythrose 4-phosphate + D-Fructose 6-phosphate (R08575, EC 2.2.1.2). Catalysed by transaldolase: tal2_1 (SCMU_19890), tal2_2 (SCMU_39300), tal2_3 (SCMU_40660).
10) From the product of step 8: Sedoheptulose 1,7-bisphosphate => Sedoheptulose 7-phosphate. Reaction R01845. No gene is listed for this step.
11) Sedoheptulose 7-phosphate + D-Glyceraldehyde 3-phosphate <=> D-Ribose 5-phosphate + D-Xylulose 5-phosphate (R01641, EC 2.2.1.1). Catalysed by transketolase: tktA_1, SCMU_35370, y4mO, SCMU_39290, tktA_2.
12) D-Ribose 5-phosphate <=> D-Ribulose 5-phosphate (R01056, EC 5.3.1.6). Catalysed by ribose 5-phosphate isomerase B: SCMU_23240, SCMU_34590, derI1_1 (SCMU_35430), derI1_2 (SCMU_39250), SCMU_40640.
13) From the product of step 11: D-Xylulose 5-phosphate => D-Ribulose 5-phosphate. D-Ribulose 5-phosphate <=> D-Xylulose 5-phosphate (R01529, EC 5.1.3.1). Catalysed by ribulose-phosphate 3-epimerase: rpe_1 (SCMU_19000), rpe_2 (SCMU_40650).
14) D-Ribulose 5-phosphate => D-Ribulose 1,5-bisphosphate. Reaction R01523. No gene is listed for this step.

The pathway described above: Carbon fixation in photosynthetic organisms - Sinomonas cyclohexanicum
KEGG pathway ccyc00710
Class: Metabolism > Energy metabolism

Modules complete in this genome
  CAM (Crassulacean acid metabolism), dark (M00168)
